DTTP biosynthesis in Floccifex porci

Class: Pyrimidine metabolism. Proteins placed by automatic annotation (unreviewed entries).

Member: thymidylate synthase (EC 2.1.1.45). Genes: thyA (FYJ50_04005, A0A7X2N2J7)
  dUMP + (6R)-5,10-methylene-5,6,7,8-tetrahydrofolate = 7,8-dihydrofolate + dTMP [RHEA:12104]
